RNA polymerase - Peribacillus frigoritolerans
KEGG pathway pfri03020
Organism: Peribacillus frigoritolerans (Prokaryotes > Bacteria > Bacilli > Peribacillus)
The steps and any description are KEGG's general ones. This genome's genes are matched to them by orthology.
Class: Genetic Information Processing > Transcription

[Genes]
- rpoB (L8956_00660): DNA-directed RNA polymerase subunit beta [K03043; EC 2.7.7.6]
- rpoC (L8956_00665): DNA-directed RNA polymerase subunit beta' [K03046; EC 2.7.7.6]
- L8956_00835: DNA-directed RNA polymerase subunit alpha [K03040; EC 2.7.7.6]
- rpoZ (L8956_08125): DNA-directed RNA polymerase subunit omega [K03060; EC 2.7.7.6]
- rpoE (L8956_25765): DNA-directed RNA polymerase subunit delta [K03048]
